# Ascorbate and aldarate metabolism - Rosistilla oblonga
KEGG pathway rol00053
Organism: Rosistilla oblonga (Prokaryotes > Bacteria > Planctomycetota > Rosistilla)
Genes are placed on KEGG's reference pathway by orthology. The organism may not use every step.
Class: Metabolism > Carbohydrate metabolism

## UDP-GlcA/GalA biosynthesis, UDP-Glc => UDP-GlcA => UDP-GalA (module M00999, complete in this genome)
1) UDP-glucose => UDP-glucuronate. UDP-glucose + H2O + 2 NAD+ <=> UDP-glucuronate + 2 NADH + 2 H+ (R00286, EC 1.1.1.22). Catalysed by UDPglucose 6-dehydrogenase: tuaD (CA51_28560).
2) UDP-glucuronate <=> UDP-D-galacturonate (R01385, EC 5.1.3.6). Catalysed by UDP-glucuronate 4-epimerase: rfbB (CA51_00640).

## Further reactions
* L-Gulonate <=> L-Gulono-1,4-lactone. L-Gulono-1,4-lactone + H2O <=> L-Gulonate (R02933, EC 3.1.1.17). Catalysed by gluconolactonase: gnl_1 (CA51_28540), gnl_2 (CA51_31480), gnl_3 (CA51_47920).
* L-Xylulose 5-phosphate => L-Ribulose 5-phosphate. L-Ribulose 5-phosphate <=> L-Xylulose 5-phosphate (R03244, EC 5.1.3.22). Catalysed by L-ribulose-5-phosphate 3-epimerase: CA51_20670, CA51_29000, ulaE (CA51_40110).
* L-Galactose => L-Galactono-1,4-lactone. L-Galactose + NAD+ <=> L-Galactono-1,4-lactone + NADH + H+ (R07675, EC 1.1.1.122). Catalysed by D-threo-aldose 1-dehydrogenase: pld1 (CA51_43170).
* D-Glucuronolactone <=> D-Glucarate. D-Glucuronolactone + NAD+ + 2 H2O <=> D-Glucarate + NADH + H+ (R02957, EC 1.2.1.3). Catalysed by aldehyde dehydrogenase (NAD+): aldA (CA51_10900), puuC (CA51_39220).
* 2,5-Dioxopentanoate <=> 2-Oxoglutarate. 2,5-Dioxopentanoate + NADP+ + H2O <=> 2-Oxoglutarate + NADPH + H+ (R00264, EC 1.2.1.26, 1.2.1.3). Catalysed by aldehyde dehydrogenase (NAD+): aldA, puuC; 2,5-dioxopentanoate dehydrogenase: aldH (CA51_47380).
* 2-Dehydro-3-deoxy-L-arabinonate <=> 2,5-Dioxopentanoate. 2-Dehydro-3-deoxy-L-arabinonate <=> 2,5-Dioxopentanoate + H2O (R02278, EC 4.2.1.43). Catalysed by 2-keto-3-deoxy-L-arabinonate dehydratase: dapA_3 (CA51_31580).
* 2-Dehydro-3-deoxy-D-xylonate <=> 2,5-Dioxopentanoate. 2-Dehydro-3-deoxy-D-xylonate <=> 2,5-Dioxopentanoate + H2O (R09186, EC 4.2.1.141). Catalysed by 2-dehydro-3-deoxy-D-arabinonate dehydratase: CA51_16340.

## Modules complete in this genome
* UDP-GlcA/GalA biosynthesis, UDP-Glc => UDP-GlcA => UDP-GalA (M00999)
